Pathway: beta-Alanine metabolism - Alistipes shahii
KEGG pathway ash00410
Organism: Alistipes shahii (Prokaryotes > Bacteria > Bacteroidota > Alistipes)
The steps and any description are KEGG's general ones. This genome's genes are matched to them by orthology.
Class: Metabolism > Metabolism of other amino acids

## Reactions
* beta-Alanine => Pantothenate. ATP + (R)-Pantoate + beta-Alanine <=> AMP + Diphosphate + Pantothenate (R02473, EC 6.3.2.1). Catalysed by pantoate--beta-alanine ligase: AL1_29490.
* L-Aspartate => beta-Alanine. L-Aspartate <=> beta-Alanine + CO2 (R00489, EC 4.1.1.11, 4.1.1.15). Catalysed by aspartate 1-decarboxylase: AL1_29500; glutamate decarboxylase: AL1_03190.
* 3-Aminopropanal => beta-Alanine. 3-Aminopropanal + NAD+ + H2O <=> beta-Alanine + NADH + H+ (R00904, EC 1.2.1.3). Catalysed by aldehyde dehydrogenase (NAD+): AL1_16690.
* 4-Aminobutyraldehyde => 4-Aminobutanoate. 4-Aminobutyraldehyde + NAD+ + H2O <=> 4-Aminobutanoate + NADH + H+ (R02549, EC 1.2.1.3). Catalysed by aldehyde dehydrogenase (NAD+): AL1_16690.
